Organism: Chlorocebus sabaeus
Source: Rat Genome Database Pathway Ontology annotations
Evidence codes: ISO sequence orthology

Genes annotated directly (7):
- SRC (SRC proto-oncogene, non-receptor tyrosine kinase): ISO PMID:14985360
- UBE2D2 (ubiquitin conjugating enzyme E2 D2): ISO PMID:8754804
- UBE2D3 (ubiquitin conjugating enzyme E2 D3): ISO PMID:7826319
- UBE2D4 (ubiquitin conjugating enzyme E2 D4): ISO PMID:8754804
- UBE2G1 (ubiquitin conjugating enzyme E2 G1): ISO PMID:10329663
- UBE2I (ubiquitin conjugating enzyme E2 I): ISO PMID:9013644
- UBE2N (ubiquitin conjugating enzyme E2 N): ISO PMID:11882492

Further genes annotated to more specific terms (10):
UBE2M CUL7 UBA3 CUL1 NEDD8 VHL NAE1 CUL2 CUL5 CUL3

Pathway: ubiquitin/proteasome degradation pathway
The pathway for the ATP-dependent non-lysosomal proteolysis catalyzed by the 26S proteasome and for which ubiquitylation, the post-translational covalent conjugation of ubiquitin to target proteins is a key signal.
Identifier: PW:0000144
Parent terms: is a ubiquitin, ubiquitin-like/proteasome degradation pathway
Child terms with annotated genes: altered ubiquitin/proteasome degradation pathway (5); proteasome degradation pathway involving cullin-dependent ubiquitin ligases (10)
